Galactose metabolism in Litorilituus sediminis

Class: Carbohydrate metabolism. Proteins placed by automatic annotation (unreviewed entries).

Member: galactokinase (EC 2.7.1.6). Genes: galK (EMK97_04675, A0A4P6P6J4)
  alpha-D-galactose + ATP = alpha-D-galactose 1-phosphate + ADP + H(+) [RHEA:13553]
Member: UDP-glucose--hexose-1-phosphate uridylyltransferase (EC 2.7.7.12). Genes: EMK97_04680 (A0A4P6P2X8)
  alpha-D-galactose 1-phosphate + UDP-alpha-D-glucose = alpha-D-glucose 1-phosphate + UDP-alpha-D-galactose [RHEA:13989]
Member: UDP-glucose 4-epimerase (EC 5.1.3.2). Genes: galE (EMK97_00555, A0A4P6P4L2)
  UDP-alpha-D-glucose = UDP-alpha-D-galactose [RHEA:22168]
